Valine, leucine and isoleucine biosynthesis in Desulfovibrionaceae bacterium CIM:MAG 900 (metagenomic species pangenome msp_0226)
Subsystem of Gut microbiome atlas model msp_0226, a genome-scale metabolic model of Desulfovibrionaceae bacterium CIM:MAG 900 (metagenomic species pangenome msp_0226). It holds 14 reactions.
The model file names no subsystems; reactions are grouped by the subsystem or pathway that their identifiers have in BiGG, VMH, KEGG or MetaCyc, so a group may be only a fragment of its pathway.

reaction | equation | compartment | EC | gene rule | PMID
rxn00735 | NADH + CO2 + 2-Oxobutyrate ⇌ NAD + D-erythro-3-Methylmalate | cytosol | 1.1.1.85 | - | -
rxn02751 | H2O + Citraconate ⇌ D-erythro-3-Methylmalate | cytosol | - | - | -
L-Valine:pyruvate aminotransferase | Pyruvate + L-Valine ⇌ L-Alanine + 3-Methyl-2-oxobutanoate | cytosol | 2.6.1.66 | - | -
3-Carboxy-3-hydroxy-4-methylpentanoate 3-methyl-2-oxobutanoate-lyase | H2O + Acetyl-CoA + 3-Methyl-2-oxobutanoate → CoA + H+ + 2-Isopropylmalate | cytosol | 2.3.3.13, 4.1.3.12 | - | -
2-Isopropylmalate hydro-lyase | 2-Isopropylmalate ⇌ H2O + 2-Isopropylmaleate | cytosol | 4.2.1.33 | - | -
3-Isopropylmalate hydro-lyase | 3-Isopropylmalate ⇌ H2O + 2-Isopropylmaleate | cytosol | 4.2.1.33 | - | -
3-Isopropylmalate:NAD+ oxidoreductase | NAD + 3-Isopropylmalate ⇌ NADH + H+ + 2-isopropyl-3-oxosuccinate | cytosol | 1.1.1.85 | - | -
(R)-2,3-Dihydroxy-3-methylbutanoate:NADP+ oxidoreductase | NADPH + H+ + 2-Oxo-3-hydroxyisovalerate → NADP + 2,3-Dihydroxy-isovalerate | cytosol | 1.1.1.86 | - | -
rxn05109 | H2O + Pyruvate + Acetyl-CoA → CoA + H+ + D-Citramalate | cytosol | 2.3.3.-, 2.3.1.182 | - | -
(R)-2-Methylmalate hydro-lyase | D-Citramalate ⇌ H2O + Citraconate | cytosol | 4.2.1.35 | - | -
2-aceto-2-hydroxybutanoate synthase | Pyruvate + H+ + 2-Oxobutyrate → CO2 + 2-Aceto-2-hydroxybutanoate | cytosol | 4.1.3.18 | - | -
(S)-2-Aceto-2-hydroxybutanoate:NADP+ oxidoreductase (isomerizing) | 2-Aceto-2-hydroxybutanoate ⇌ (R)-3-Hydroxy-3-methyl-2-oxopentanoate | cytosol | 1.1.1.86, 5.4.99.3 | - | -
(R)-2,3-Dihydroxy-3-methylpentanoate:NADP+ oxidoreductase | NADPH + H+ + (R)-3-Hydroxy-3-methyl-2-oxopentanoate → NADP + 2,3-Dihydroxy-3-methylvalerate | cytosol | 1.1.1.86 | - | -
(R)-2,3-Dihydroxy-3-methylpentanoate hydro-lyase | 2,3-Dihydroxy-3-methylvalerate → H2O + 3MOP | cytosol | 4.2.1.9 | - | -